Type III secretion system in Herminiimonas arsenicoxydans

Genome GCA_000026125.1 (Betaproteobacteria); 6 of 37 orthologous groups present.

- FlgN, Flagellar biosynthesis/type III secretory pathway chaperone FlgN (COG3418): HEAR1904 (CAL62054.1, 159 aa)
- MltE, Lytic murein transglycosylase or regulatory protein (may contain LysM/invasin domain), includes type III secretion system proteins IagB/IpgF/YsaH (COG0741): HEAR0789 (CAL60982.1, 269 aa), HEAR1040 (CAL61220.1, 312 aa), HEAR2780 (CAL62896.2, 225 aa), HEAR2946 (CAL63058.1, 649 aa)
- SctG, Type III secretion system pilotin YscW/InvH/MxiM, SctG/YbaY family (COG3126): HEAR2509 (CAL62635.1, 231 aa)
- SctL, Flagellar biosynthesis/Type III secretion system stator protein FliH/YscL/OrgB/HrpE, SctL family (COG1317): HEAR1878 (CAL62029.1, 233 aa)
- SctN, Flagellar biosynthesis/Type III secretion system ATPase FliI/YscN/InvC/EscN, SctN family (COG1157): HEAR1879 (CAL62030.2, 471 aa)
- SctQ, Flagellar biosynthesis/Type III secretion system protein FliN/YscQ/SpaO/HrcQ, SctQ family (COG1886): HEAR1885 (CAL62036.1, 141 aa)
Not found in this genome: LcrH (COG6021), LcrQ (COG6030), SctA (COG6009), SctB (COG6010), SctD (COG6011), SctE (COG5613), SctF (COG6012), SctI (COG6013), SctJ (COG4669), SctK (COG6014), SctO (COG6015), SctP (COG6016), SctR (COG4790), SctS (COG4794), SctT (COG4791), SctU (COG4792), SctV (COG4789), SctW (COG6017), SycN (COG6023), TyeA (COG6024), YlqH (COG2257), YopE (COG6025), YopH (COG5599), YopM (COG4886), YopP (COG6026), YopR (COG6028), YopT (COG6029), YscB (COG6020), YscE (COG6019), YscG (COG6018), YscX (COG6022)
